Glycolysis in Methylogaea oryzae E10

Genome GCF_019669985.1 (Gammaproteobacteria); 11 of 18 orthologous groups present.

- Glk, Glucokinase (COG0837; EC 2.7.1.2): K5607_RS11310 (WP_054774058.1, 327 aa)
- Pgi, Glucose-6-phosphate isomerase (COG0166; EC 5.3.1.9): K5607_RS16050 (WP_054774510.1, 546 aa)
- PfkA, 6-phosphofructokinase, ATP- or PPi-dependent (COG0205; EC 2.7.1.11;EC 2.7.1.90): K5607_RS12150 (WP_054773052.1, 409 aa)
- RbsK, 6-phosphofructokinase, ribokinase family (COG0524; EC 2.7.1.11): K5607_RS03825 (WP_054774035.1, 310 aa), K5607_RS03940 (WP_221048266.1, 302 aa), K5607_RS08725 (WP_221048823.1, 306 aa)
- Fba, Fructose bisphosphate aldolase, class II (COG0191; EC 4.1.2.13): K5607_RS05975 (WP_054773487.1, 359 aa), K5607_RS16975 (WP_221047719.1, 336 aa)
- TpiA, Triosephosphate isomerase (COG0149; EC 5.3.1.1): K5607_RS04360 (WP_054772625.1, 250 aa)
- GapA, Glyceraldehyde-3-phosphate dehydrogenase (COG0057; EC 1.2.1.12): K5607_RS17345 (WP_221047760.1, 337 aa)
- Pgk, 3-phosphoglycerate kinase (COG0126; EC 2.7.2.3): K5607_RS15540 (WP_221047553.1, 392 aa)
- GpmI, Phosphoglycerate mutase, BPG-independent (COG0696; EC 5.4.2.12): K5607_RS11380 (WP_221047064.1, 514 aa)
- Eno, Enolase (COG0148; EC 4.2.1.11): K5607_RS07335 (WP_221048666.1, 428 aa)
- PykF, Pyruvate kinase (COG0469; EC 2.7.1.40): K5607_RS17340 (WP_221047759.1, 487 aa)
Not found in this genome: Hxk (COG5026), OxdD (COG2140), Pfk2 (COG4809), Fba1 (COG3588), FbaB (COG1830), GpmA (COG0588), ApgM (COG3635)
